GMP biosynthesis via salvage pathway in Pantoea coffeiphila

Class: Purine metabolism. Proteins placed by automatic annotation (unreviewed entries).

Sub-pathway: GMP from guanine
Step 1 of 1: hypoxanthine phosphoribosyltransferase (EC 2.4.2.8); xanthine phosphoribosyltransferase (EC 2.4.2.22). Genes: gpt (CQW29_00245, A0A2S9IH30)
  IMP + diphosphate = hypoxanthine + 5-phospho-alpha-D-ribose 1-diphosphate [RHEA:17973]
  GMP + diphosphate = guanine + 5-phospho-alpha-D-ribose 1-diphosphate [RHEA:25424]
  XMP + diphosphate = xanthine + 5-phospho-alpha-D-ribose 1-diphosphate [RHEA:10800]

Not placed at a step:
Member: inosine kinase (EC 2.7.1.73). Genes: gsk (CQW29_01005, A0A2S9IHH7)
  inosine + ATP = IMP + ADP + H(+) [RHEA:21140]
  guanosine + ATP = GMP + ADP + H(+) [RHEA:27710]
